Cell wall organisation > lignin > monolignol biosynthesis > Cyt-P450 hydroxylase electron supply
Elaeis guineensis, MapMan bin assignment (PLAZA 5.0)

Identifier: 21.6.1.10
Parent bin: Cell wall organisation > lignin > monolignol biosynthesis
Child terms with annotated genes: Cell wall organisation > lignin > monolignol biosynthesis > Cyt-P450 hydroxylase electron supply > NADPH:cytochrome P450 reductase (CPR) (4)

Cell wall organisation > lignin > monolignol biosynthesis > Cyt-P450 hydroxylase electron supply > NADPH:cytochrome P450 reductase (CPR) (4):
p5.00_sc00020_p0072, p5.00_sc00005_p0208, p5.00_sc00042_p0084, p5.00_sc00019_p0157
